Glycogen biosynthesis in Agromyces aureus

Class: Glycan biosynthesis. Proteins placed by automatic annotation (unreviewed entries).

Member: glucose-1-phosphate adenylyltransferase (EC 2.7.7.27). Genes: glgC (ATC03_10000, A0A191WFP8)
  alpha-D-glucose 1-phosphate + ATP + H(+) = ADP-alpha-D-glucose + diphosphate [RHEA:12120]
Other members. Genes: glgB (ATC03_08580, A0A191WES6)
